Galactose metabolism in Aliiroseovarius crassostreae

Class: Carbohydrate metabolism. Proteins placed by automatic annotation (unreviewed entries).

Member: UDP-glucose 4-epimerase (EC 5.1.3.2). Genes: AKJ29_02880 (A0A0P7HYL6)
  UDP-alpha-D-glucose = UDP-alpha-D-galactose [RHEA:22168]
